One subsystem of EMBL GEMs Vulcanibacillus modesticaldus BR, a genome-scale metabolic model of Vulcanibacillus modesticaldus BR: 57 reactions and 38 genes.
The model file names no subsystems; reactions are grouped by the subsystem or pathway that their identifiers have in BiGG, VMH, KEGG or MetaCyc, so a group may be only a fragment of its pathway.

1. 2 Phosphoglycolate transport inout via proton symport
   H+ [extracellular space] + 2-Phosphoglycolate [extracellular space] <=> 2-Phosphoglycolate [cytosol] + H+ [cytosol]

2. 4-hydroxy-L-threonine transport
   4-Hydroxy-L-threonine [extracellular space] <=> 4-Hydroxy-L-threonine [periplasm]

3. 5 Methylthio D ribose transport inout via proton symport
   5-Methylthio-D-ribose [extracellular space] + H+ [extracellular space] <=> 5-Methylthio-D-ribose [cytosol] + H+ [cytosol]

4. 4 aminobenzoate extracellular to cytosol
   4-Aminobenzoate [extracellular space] <=> 4-Aminobenzoate [cytosol]

5. Acetoin transport via ABC system
   ATP [cytosol] + H2O [cytosol] + R Acetoin [extracellular space] => ADP [cytosol] + H+ [cytosol] + Phosphate [cytosol] + R Acetoin [cytosol]

6. Adenosine transport in via proton symport
   Adenosine [extracellular space] + H+ [extracellular space] => Adenosine [cytosol] + H+ [cytosol]
   Genes: WP_069657436.1

7. Beta Alanine transport in via proton symport
   Beta-Alanine [extracellular space] + H+ [extracellular space] => Beta-Alanine [cytosol] + H+ [cytosol]
   Genes: WP_069656183.1

8. Calcium efflux  via ABC system, EC 3.6.3, 3.6.3.8
   ATP [cytosol] + Calcium [cytosol] + H2O [cytosol] => ADP [cytosol] + H+ [cytosol] + Phosphate [cytosol] + Calcium [extracellular space]
   Genes: WP_069657070.1

9. Cadmium transport out via ABC system, EC 3.6.3.46
   ATP [cytosol] + Cadmium [cytosol] + H2O [cytosol] => ADP [cytosol] + H+ [cytosol] + Phosphate [cytosol] + Cadmium [extracellular space]
   Genes: WP_069656720.1

10. Cadminum transport out via antiport
   Cadmium [cytosol] + H+ [extracellular space] + Potassium [extracellular space] => H+ [cytosol] + Potassium [cytosol] + Cadmium [extracellular space]
   Genes: WP_069656519.1

11. Citrate transport via acetate antiport
   Acetate [cytosol] + Citrate [extracellular space] => Citrate [cytosol] + Acetate [extracellular space]

12. Citrate transport in via Ni complex
   Citrate [extracellular space] + H+ [extracellular space] + Nickel [extracellular space] => Citrate [cytosol] + H+ [cytosol] + Nickel [cytosol]

13. Cobalt transport via ABC system
   ATP [cytosol] + H2O [cytosol] + Co2+ [extracellular space] => ADP [cytosol] + Co2+ [cytosol] + H+ [cytosol] + Phosphate [cytosol]
   Genes: WP_069657665.1 and WP_069657666.1 and WP_069657667.1

14. Copper export via ATPase, EC 3.6.3.4
   ATP [cytosol] + Cu2+ [cytosol] + H2O [cytosol] => ADP [cytosol] + H+ [cytosol] + Phosphate [cytosol] + Cu2+ [extracellular space]
   Genes: WP_069655964.1 or WP_069656613.1 or WP_069656904.1

15. Cytidine transport in via proton symport
   Cytidine [extracellular space] + H+ [extracellular space] => Cytidine [cytosol] + H+ [cytosol]
   Genes: WP_069657436.1

16. D-alanine transport via proton symport
   D-Alanine [extracellular space] + H+ [extracellular space] <=> D-Alanine [cytosol] + H+ [cytosol]
   Genes: WP_069656927.1

17. Dextrin transport in via proton symport
   H+ [extracellular space] + Dextrin [extracellular space] => H+ [cytosol] + Dextrin [cytosol]

18. Dipeptide transport via ABC system  cgly
   ATP [cytosol] + H2O [cytosol] + Cys-Gly [extracellular space] => ADP [cytosol] + Cys-Gly [cytosol] + H+ [cytosol] + Phosphate [cytosol]
   Genes: WP_069656056.1 and WP_069656058.1 and WP_069656059.1 and WP_069656060.1

19. D-serine transport via proton symport
   H+ [extracellular space] + D-Serine [extracellular space] <=> H+ [cytosol] + D-Serine [cytosol]
   Genes: WP_069656927.1

20. Iron (II) transport via ABC system
   ATP [cytosol] + H2O [cytosol] + Fe2+ [extracellular space] => ADP [cytosol] + Fe2+ [cytosol] + H+ [cytosol] + Phosphate [cytosol]
   Genes: WP_069656096.1 or WP_069656813.1 or (WP_069656096.1 and WP_069656097.1)

21. Folate transport via proton simport
   H+ [extracellular space] + Folate [extracellular space] <=> H+ [cytosol] + Folate [cytosol]

22. Galactitol transport via PEP:Pyr PTS
   Phosphoenolpyruvate [cytosol] + Galactitol [extracellular space] => Galactitol 1-phosphate [cytosol] + Pyruvate [cytosol]

23. D-gluconate transport via proton symport, reversible
   D-Gluconate [extracellular space] + H+ [extracellular space] <=> D-Gluconate [cytosol] + H+ [cytosol]

24. L-glutamate transport via ABC system, EC 3.6.3.21
   ATP [cytosol] + H2O [cytosol] + L-Glutamate [extracellular space] => ADP [cytosol] + L-Glutamate [cytosol] + H+ [cytosol] + Phosphate [cytosol]
   Genes: WP_069656614.1 and WP_069656615.1

25. Glycine betaine transport via proton symport, reversible
   Glycine betaine [extracellular space] + H+ [extracellular space] <=> Glycine betaine [cytosol] + H+ [cytosol]

26. Glycerol transport via uniport (facilitated diffusion)
   Glycerol [extracellular space] => Glycerol [cytosol]
   Genes: WP_069656769.1

27. Hexadecanoate transport via proton symport
   H+ [periplasm] + Hexadecanoate (n-C16:0) [periplasm] => H+ [cytosol] + Hexadecanoate (n-C16:0) [cytosol]
   Genes: WP_069656331.1

28. L histidine reversible transport via proton symport
   H+ [extracellular space] + L-Histidine [extracellular space] <=> H+ [cytosol] + L-Histidine [cytosol]
   Genes: WP_069656183.1

29. Indoleacetaldehyde transport  extracellular
   Indole 3 acetaldehyde [cytosol] <=> Indole 3 acetaldehyde [extracellular space]

30. Inosine transport in via proton symport
   H+ [extracellular space] + Inosine [extracellular space] => H+ [cytosol] + Inosine [cytosol]

31. Malate HNa lactate antiporter
   L-Lactate [cytosol] + Sodium [cytosol] + 2 H+ [extracellular space] + L-Malate [extracellular space] => 2 H+ [cytosol] + L-Malate [cytosol] + L-Lactate [extracellular space] + Sodium [extracellular space]
   Genes: WP_084024314.1

32. MALTHPabc
   ATP [cytosol] + H2O [cytosol] + Maltoheptaose [extracellular space] => ADP [cytosol] + H+ [cytosol] + Maltoheptaose [cytosol] + Phosphate [cytosol]

33. MAN1P transport inout via proton symport
   H+ [extracellular space] + D-Mannose 1-phosphate [extracellular space] <=> H+ [cytosol] + D-Mannose 1-phosphate [cytosol]

34. MAN6P transport inout via proton symport
   H+ [extracellular space] + D-Mannose 6-phosphate [extracellular space] <=> H+ [cytosol] + D-Mannose 6-phosphate [cytosol]

35. L-methionine transport via ABC system
   ATP [cytosol] + H2O [cytosol] + L-Methionine [extracellular space] => ADP [cytosol] + H+ [cytosol] + L-Methionine [cytosol] + Phosphate [cytosol]
   Genes: WP_069656799.1 and WP_069656801.1 and WP_084024330.1

36. Magnesium transport in/out via permease (no H+)
   Magnesium [extracellular space] => Magnesium [cytosol]
   Genes: WP_069657008.1

37. Manganese transport via ABC system, EC 3.6.3.35
   ATP [cytosol] + H2O [cytosol] + Mn2+ [extracellular space] => ADP [cytosol] + H+ [cytosol] + Mn2+ [cytosol] + Phosphate [cytosol]
   Genes: WP_069656770.1 and WP_069656771.1

38. Molybdate transport via ABC system, EC 3.6.3.29
   ATP [cytosol] + H2O [cytosol] + Molybdate [extracellular space] => ADP [cytosol] + H+ [cytosol] + Molybdate [cytosol] + Phosphate [cytosol]
   Genes: (WP_069655877.1 and WP_069655878.1 and WP_069655879.1) or (WP_069655877.1 and WP_069655878.1 and WP_069655879.1 and WP_069656099.1)

39. O-antigen unit (O5) translocase
   H+ [periplasm] + Undecaprenyl diphosphate galactose-rhamnose-mannose-abequose-acetyl [cytosol] => H+ [cytosol] + Undecaprenyl diphosphate galactose-rhamnose-mannose-abequose-acetyl [periplasm]

40. O-antigen unit (O5) translocase
   Undecaprenyl diphosphate galactose-rhamnose-mannose-abequose-acetyl [periplasm] => Undecaprenyl diphosphate galactose-rhamnose-mannose-abequose-acetyl [extracellular space]

41. Octadecanoate transport via proton symport
   H+ [periplasm] + Octadecanoate (n-C18:0) [periplasm] => H+ [cytosol] + Octadecanoate (n-C18:0) [cytosol]

42. Octadecenoate transport via proton symport
   H+ [periplasm] + Octadecenoate (n-C18:1) [periplasm] => H+ [cytosol] + Octadecenoate (n-C18:1) [cytosol]

43. L phenylalanine reversible transport via proton symport
   H+ [extracellular space] + L-Phenylalanine [extracellular space] <=> H+ [cytosol] + L-Phenylalanine [cytosol]

44. Phosphate transport via ABC system, EC 3.6.3.27
   ATP [cytosol] + H2O [cytosol] + Phosphate [extracellular space] => ADP [cytosol] + H+ [cytosol] + 2 Phosphate [cytosol]
   Genes: WP_069657389.1

45. Phosphate transport in/out via three Na+ symporter
   3 Sodium [extracellular space] + Phosphate [extracellular space] => 3 Sodium [cytosol] + Phosphate [cytosol]
   Genes: WP_069657405.1

46. Riboflavin transport in via proton symport
   H+ [extracellular space] + Riboflavin [extracellular space] => H+ [cytosol] + Riboflavin [cytosol]
   Genes: WP_069657327.1

47. Sulfate transport in via proton symport
   H+ [extracellular space] + Sulfate [extracellular space] => H+ [cytosol] + Sulfate [cytosol]

48. Thymidine transport in via proton symport
   H+ [extracellular space] + Thymidine [extracellular space] => H+ [cytosol] + Thymidine [cytosol]
   Genes: WP_069657436.1

49. Thymine transport inout via proton symport
   H+ [extracellular space] + Thymine [extracellular space] <=> H+ [cytosol] + Thymine [cytosol]

50. L threonine reversible transport via proton symport
   H+ [extracellular space] + L-Threonine [extracellular space] <=> H+ [cytosol] + L-Threonine [cytosol]

51. Trehalose transport via PEP:Pyr PTS, EC 2.7.1.69
   Phosphoenolpyruvate [cytosol] + Trehalose [extracellular space] => Pyruvate [cytosol] + Alpha,alpha'-Trehalose 6-phosphate [cytosol]

52. L tryptophan reversible transport via proton symport
   H+ [extracellular space] + L-Tryptophan [extracellular space] <=> H+ [cytosol] + L-Tryptophan [cytosol]

53. Tetradecanoate transport via proton symport
   H+ [periplasm] + Tetradecanoate (n-C14:0) [periplasm] => H+ [cytosol] + Tetradecanoate (n-C14:0) [cytosol]

54. Uracil transport in via proton symport
   H+ [extracellular space] + Uracil [extracellular space] => H+ [cytosol] + Uracil [cytosol]
   Genes: WP_069657081.1

55. D-xylose transport in via proton symport
   H+ [extracellular space] + D-Xylose [extracellular space] => H+ [cytosol] + D-Xylose [cytosol]

56. Zinc transport out via antiport
   Zinc [cytosol] + H+ [extracellular space] + Potassium [extracellular space] => H+ [cytosol] + Potassium [cytosol] + Zinc [extracellular space]
   Genes: WP_069656519.1

57. Zinc transport via ABC system, EC 3.6.3.5
   ATP [cytosol] + H2O [cytosol] + Zinc [extracellular space] => ADP [cytosol] + H+ [cytosol] + Phosphate [cytosol] + Zinc [cytosol]
   Genes: WP_069656770.1 and WP_069656771.1

Subsystem: Transport